(S)-3-hydroxy-3-methylglutaryl-CoA degradation in Terasakiispira papahanaumokuakeensis

Class: Metabolic intermediate metabolism. Proteins placed by automatic annotation (unreviewed entries).

Sub-pathway: acetoacetate from (S)-3-hydroxy-3-methylglutaryl-CoA
Step 1 of 1: hydroxymethylglutaryl-CoA lyase (EC 4.1.3.4). Genes: BFW38_06035 (A0A1E2V828)
  (3S)-3-hydroxy-3-methylglutaryl-CoA = acetoacetate + acetyl-CoA [RHEA:24404]
